RUNX2: predicted functional interactions
Reactome functional interaction network. Organism: Homo sapiens.

- RUNX2 has a predicted functional interaction (classifier score) with BGLAP (0.96), EP300 (0.95), ETS1 (0.89), HDAC1 (0.89), MYC (0.91), PML (0.90), RUNX3 (0.89), SMAD6 (0.91), SMURF2 (0.91), TLE1 (0.96), WWP2 (0.91).